Organism: Sinocyclocheilus grahami. Proteins placed by automatic annotation (unreviewed entries).

Other members. Genes: LOC107600590 (A0A672MSP4), acacb (A0A672PKD8)

Pathway: malonyl-CoA biosynthesis (lipid metabolism) in Sinocyclocheilus grahami.
